Lanosterol biosynthesis in Solanum tuberosum

Class: Terpene metabolism. Proteins placed by automatic annotation (unreviewed entries).

Sub-pathway: lanosterol from farnesyl diphosphate
Step 2 of 3: squalene monooxygenase (EC 1.14.14.17). Genes: PGSC0003DMG400003324 (M0ZUS8), LOC102579136 (M1A1H7), PGSC0003DMG400005105 (M1A297)
  squalene + reduced [NADPH--hemoprotein reductase] + O2 = (S)-2,3-epoxysqualene + oxidized [NADPH--hemoprotein reductase] + H2O + H(+) [RHEA:25282]
